CMP-3-deoxy-D-manno-octulosonate biosynthesis in Aureimonas pseudogalii

Class: Nucleotide-sugar biosynthesis. Proteins placed by automatic annotation (unreviewed entries).

Sub-pathway: CMP-3-deoxy-D-manno-octulosonate from 3-deoxy-D-manno-octulosonate and CTP
Step 1 of 1: 3-deoxy-manno-octulosonate cytidylyltransferase (EC 2.7.7.38). Genes: kdsB (GGR04_000310, A0A7W6E909)
  3-deoxy-alpha-D-manno-oct-2-ulosonate + CTP = CMP-3-deoxy-beta-D-manno-octulosonate + diphosphate [RHEA:23448]
